Menaquinone biosynthesis in Neolamprologus brichardi

Class: Quinol/quinone metabolism. Proteins placed by automatic annotation (unreviewed entries).

Member: 4-hydroxybenzoate polyprenyltransferase (EC 2.5.1.39). Genes: ENSNBRG00000021744.1 (A0A3Q4IC40)
  menadiol + (2E,6E,10E)-geranylgeranyl diphosphate = menaquinol-4 + diphosphate [RHEA:74083]
  all-trans-decaprenyl diphosphate + 4-hydroxybenzoate = 4-hydroxy-3-(all-trans-decaprenyl)benzoate + diphosphate [RHEA:44564]
